3-deoxy-D-manno-octulosonate biosynthesis in Halomonas fontilapidosi

Class: Carbohydrate biosynthesis. Proteins placed by automatic annotation (unreviewed entries).

Sub-pathway: 3-deoxy-D-manno-octulosonate from D-ribulose 5-phosphate
Step 2 of 3: 3-deoxy-8-phosphooctulonate synthase (EC 2.5.1.55). Genes: kdsA (FHR95_001348, A0A7W5DIZ0)
  D-arabinose 5-phosphate + phosphoenolpyruvate + H2O = 3-deoxy-alpha-D-manno-2-octulosonate-8-phosphate + phosphate [RHEA:14053]
